neuron-to-neuron signaling pathway via the electrical synapse
Heterocephalus glaber, Rat Genome Database Pathway Ontology annotations

A simpler pathway of neuron-to-neuron signaling involving the direct flow of ionic currents. It is a reciprocal pathway involving membrane-to-membrane apposition known as a gap junction.

Identifier: PW:0000273
Parent terms: is a neuron-to-neuron signaling pathways
Evidence codes: ISO sequence orthology

Genes annotated directly (2):
- Panx1 (pannexin 1): ISO PMID:14597722
- Panx2 (pannexin 2): ISO PMID:14597722
